Gut microbiome atlas model msp_0641: Drug metabolism - other enzymes
Organism: unclassified Ruminococcaceae (metagenomic species pangenome msp_0641)
7 reactions.
The model file names no subsystems; reactions are grouped by the subsystem or pathway that their identifiers have in BiGG, VMH, KEGG or MetaCyc, so a group may be only a fragment of its pathway.

1. 5-fluorouridine monophosphate:diphosphate (rxn11759), EC 2.4.2.10
   PRPP + 5-FU -> PPi + 5-Fluorouridine monophosphate  (cytosol)

2. 6-thioinosine 5'-monophosphate:diphosphate (rxn11765), EC 2.4.2.8
   PRPP + Mercaptopurine <-> PPi + 6-Thioinosine 5'-monophosphate  (cytosol)

3. 6-thioinosine 5'-monophosphate:NAD+ oxidoreductase (rxn11768), EC 1.1.1.205
   H2O + NAD + 6-Thioinosine 5'-monophosphate <-> NADH + H+ + 6-Thioxanthine 5'-monophosphate  (cytosol)

4. 6-methylthiopurine 5'-monophosphate ribonucleotide:diphosphate (rxn11766), EC 2.4.2.8
   PRPP + 6-Methylmercaptopurine -> PPi + 6-Methylthioinosine-5'-monophosphate  (cytosol)

5. 6-thioguanosine monophosphate:diphosphate (rxn11773), EC 2.4.2.8
   PRPP + Thioguanine <-> PPi + 6-Thioguanosine monophosphate  (cytosol)

6. 6-thioxanthine 5'-monophosphate:L-glutamine amido-ligase (rxn11772), EC 6.3.5.2
   PPi + AMP + L-Glutamate + H+ + 6-Thioguanosine monophosphate -> H2O + ATP + L-Glutamine + 6-Thioxanthine 5'-monophosphate  (cytosol)

7. SN38 glucuronide glucuronosohydrolase (rxn11788), EC 3.2.1.31
   H2O + SN-38G -> Glucuronate + SN-38  (cytosol)